Cell division > meiotic recombination > meiotic double strand break processing > ssDNA endonuclease (COM1/SAE2)
Marchantia polymorpha, MapMan bin assignment (MapMan store resource 538)

Identifier: 13.3.3.3
Parent bin: Cell division > meiotic recombination > meiotic double strand break processing

Genes assigned to this bin (1):
- mapoly0001s0083
